# Lipid metabolism > lipid degradation > fatty acid degradation > alternative beta-oxidation

Organism: Aquilegia oxysepala
Source: MapMan bin assignment (PLAZA 5.0)

Lipid metabolism > lipid degradation > fatty acid degradation > alternative beta-oxidation > monofunctional enoyl-CoA hydratase (1):
Aqoxy6G01867

Lipid metabolism > lipid degradation > fatty acid degradation > alternative beta-oxidation > monofunctionial hydroxyacyl-CoA dehydrogenase (1):
Aqoxy5G00789

Identifier: 5.7.3.3
Parent bin: Lipid metabolism > lipid degradation > fatty acid degradation
Child terms with annotated genes: Lipid metabolism > lipid degradation > fatty acid degradation > alternative beta-oxidation > monofunctional enoyl-CoA hydratase (1); Lipid metabolism > lipid degradation > fatty acid degradation > alternative beta-oxidation > monofunctionial hydroxyacyl-CoA dehydrogenase (1)
